Organism: Lonicera japonica
Source: MapMan bin assignment (PLAZA 5.0)

Subgroup 1 (46):
Lj1A60T58, Lj1C16T16, Lj7A399T60, Lj5A80T53, Lj2A178T49, Lj2C66T4, Lj8A53T97, Lj8A99G63, Lj6C781T6, Lj7A507G44, Lj1C902G5, Lj2A170T35, Lj9A493T68, Lj7A74G31, Lj1C884G14, Lj1A876T35, Lj7A458T48, Lj2A266T56, Lj1A125T41, Lj6A783G44, Lj8A134T72, Lj3C833T11, Lj8C184T7, Lj4C766T4, Lj5C246T14,
Lj1A1175T52, Lj7C502T2, Lj8P215T36, Lju41A8G103, Lj8A436T5, Lj1A1158T19, Lj8A467T17, Lj1A1233G65, Lj2C58G9, Lj7A731T27, Lj6A793T97, Lj9C590T16, Lj7C246T2, Lj7A81T15, Lj9A589T57, Lj5A114T30, Lj8A53G91, Lj2C105G12, Lj8A126G70, Lj1A769T50, Lj3A910T41

Subgroup 2 (4):
Lj8C300T9 Lj1P841T23 Lj8P155T72 Lj4C97T4

MapMan bin: RNA biosynthesis > transcriptional regulation > WRKY transcription factor activity
Identifier: 15.5.22
Parent bin: RNA biosynthesis > transcriptional regulation
Child terms with annotated genes: RNA biosynthesis > transcriptional regulation > WRKY transcription factor activity > transcription factor (WRKY) (46); RNA biosynthesis > transcriptional regulation > WRKY transcription factor activity > WRKY-regulatory transcriptional co-factor (VQ) (4)
